Pentose phosphate pathway in Granulicatella adiacens FDAARGOS 1477

Genome GCF_019931005.1 (Bacilli); 6 of 8 orthologous groups present.

- Zwf, Glucose-6-phosphate dehydrogenase (COG0364; EC 1.1.1.49): K8O88_RS07500 (WP_039849100.1, 485 aa)
- Pgl, 6-phosphogluconolactonase (COG0363; EC 3.1.1.31): K8O88_RS02955 (WP_005607404.1, 235 aa)
- Gnd, 6-phosphogluconate dehydrogenase (COG0362; EC 1.1.1.44): K8O88_RS07470 (WP_005606799.1, 477 aa)
- Rpe, Ribulose-5-phosphate 3-epimerase (COG0036; EC 5.1.3.1): K8O88_RS02570 (WP_039849202.1, 214 aa)
- RpiA, Ribose 5-phosphate isomerase A (COG0120; EC 5.3.1.6): K8O88_RS04355 (WP_005608021.1, 222 aa)
- TktA, Transketolase (COG0021; EC 2.2.1.1): K8O88_RS01065 (WP_005605130.1, 664 aa)
Not found in this genome: RpiB (COG0698), TalB (COG0176)
